Valine, leucine and isoleucine biosynthesis - Thermodesulfatator indicus
KEGG pathway tid00290
Organism: Thermodesulfatator indicus (Prokaryotes > Bacteria > Thermodesulfobacteriota > Thermodesulfatator)
Genes are placed on KEGG's reference pathway by orthology. The organism may not use every step.
Class: Metabolism > Amino acid metabolism

Valine/isoleucine biosynthesis, pyruvate => valine / 2-oxobutanoate => isoleucine (module M00019, complete in this genome):
1. Pyruvate => (S)-2-Acetolactate. (S)-2-Acetolactate + CO2 <=> 2 Pyruvate (R00226, EC 2.2.1.6). Catalysed by acetolactate synthase I/II/III large subunit: Thein_1918; acetolactate synthase I/III small subunit: Thein_1919.
2. (S)-2-Acetolactate <=> 3-Hydroxy-3-methyl-2-oxobutanoic acid (R05071, EC 1.1.1.86). Catalysed by ketol-acid reductoisomerase: Thein_1849.
3. 3-Hydroxy-3-methyl-2-oxobutanoic acid <=> (R)-2,3-Dihydroxy-3-methylbutanoate. (R)-2,3-Dihydroxy-3-methylbutanoate + NADP+ <=> 3-Hydroxy-3-methyl-2-oxobutanoic acid + NADPH + H+ (R04440, EC 1.1.1.86). Catalysed by ketol-acid reductoisomerase: Thein_1849.
Alternative to steps 2-3: (S)-2-Acetolactate => (R)-2,3-Dihydroxy-3-methylbutanoate. (R)-2,3-Dihydroxy-3-methylbutanoate + NADP+ <=> (S)-2-Acetolactate + NADPH + H+ (R04439, EC 1.1.1.86). Catalysed by ketol-acid reductoisomerase: Thein_1849.
4. (R)-2,3-Dihydroxy-3-methylbutanoate => 3-Methyl-2-oxobutanoic acid. (R)-2,3-Dihydroxy-3-methylbutanoate <=> 3-Methyl-2-oxobutanoic acid + H2O (R04441, EC 4.2.1.9). Catalysed by dihydroxy-acid dehydratase: Thein_0006.
5. 3-Methyl-2-oxobutanoic acid => L-Valine. L-Valine + 2-Oxoglutarate <=> 3-Methyl-2-oxobutanoic acid + L-Glutamate (R01214, EC 2.6.1.42). Catalysed by branched-chain amino acid aminotransferase: Thein_1369.
6. New starting compound: 2-Oxobutanoate => (S)-2-Aceto-2-hydroxybutanoate. Pyruvate + 2-Oxobutanoate <=> (S)-2-Aceto-2-hydroxybutanoate + CO2 (R08648, EC 2.2.1.6). Catalysed by acetolactate synthase I/II/III large subunit: Thein_1918; acetolactate synthase I/III small subunit: Thein_1919.
7. (S)-2-Aceto-2-hydroxybutanoate <=> (R)-3-Hydroxy-3-methyl-2-oxopentanoate (R05069, EC 1.1.1.86). Catalysed by ketol-acid reductoisomerase: Thein_1849.
8. (R)-3-Hydroxy-3-methyl-2-oxopentanoate <=> (R)-2,3-Dihydroxy-3-methylpentanoate. (R)-2,3-Dihydroxy-3-methylpentanoate + NADP+ <=> (R)-3-Hydroxy-3-methyl-2-oxopentanoate + NADPH + H+ (R05068, EC 1.1.1.86). Catalysed by ketol-acid reductoisomerase: Thein_1849.
9. (R)-2,3-Dihydroxy-3-methylpentanoate => (S)-3-Methyl-2-oxopentanoic acid. (R)-2,3-Dihydroxy-3-methylpentanoate <=> (S)-3-Methyl-2-oxopentanoic acid + H2O (R05070, EC 4.2.1.9). Catalysed by dihydroxy-acid dehydratase: Thein_0006.
10. (S)-3-Methyl-2-oxopentanoic acid => L-Isoleucine. L-Isoleucine + 2-Oxoglutarate <=> (S)-3-Methyl-2-oxopentanoic acid + L-Glutamate (R02199, EC 2.6.1.42). Catalysed by branched-chain amino acid aminotransferase: Thein_1369.

Leucine biosynthesis, 2-oxoisovalerate => 2-oxoisocaproate (module M00432, complete in this genome):
1. 3-Methyl-2-oxobutanoic acid + Acetyl-CoA => alpha-Isopropylmalate. alpha-Isopropylmalate + CoA <=> Acetyl-CoA + 3-Methyl-2-oxobutanoic acid + H2O (R01213, EC 2.3.3.13). Catalysed by 2-isopropylmalate synthase: Thein_0538, Thein_0302.
2. alpha-Isopropylmalate <=> (2R,3S)-3-Isopropylmalate. alpha-Isopropylmalate <=> 2-Isopropylmaleate + H2O (R03968, EC 4.2.1.33). Catalysed by 3-isopropylmalate/(R)-2-methylmalate dehydratase large subunit: Thein_1854; 3-isopropylmalate/(R)-2-methylmalate dehydratase small subunit: Thein_1855. Then: (2R,3S)-3-Isopropylmalate <=> 2-Isopropylmaleate + H2O (R04001, EC 4.2.1.33). Catalysed by 3-isopropylmalate/(R)-2-methylmalate dehydratase large subunit: Thein_1854; 3-isopropylmalate/(R)-2-methylmalate dehydratase small subunit: Thein_1855.
3. (2R,3S)-3-Isopropylmalate => 4-Methyl-2-oxopentanoate. (2R,3S)-3-Isopropylmalate + NAD+ <=> (2S)-2-Isopropyl-3-oxosuccinate + NADH + H+ (R04426, EC 1.1.1.85). Catalysed by 3-isopropylmalate dehydrogenase: Thein_0253. Then: 4-Methyl-2-oxopentanoate + CO2 <=> (2S)-2-Isopropyl-3-oxosuccinate (R01652). Non-enzymatic.

Isoleucine biosynthesis, pyruvate => 2-oxobutanoate (module M00535, partly present):
1. Pyruvate => (R)-2-Methylmalate. Reaction R07399. No gene is listed for this step.
2. (R)-2-Methylmalate => 2-Methylmaleate. (R)-2-Methylmalate <=> 2-Methylmaleate + H2O (R03896, EC 4.2.1.35). Catalysed by 3-isopropylmalate/(R)-2-methylmalate dehydratase large subunit: Thein_1854; 3-isopropylmalate/(R)-2-methylmalate dehydratase small subunit: Thein_1855.
3. 2-Methylmaleate => D-erythro-3-Methylmalate. 2-Methylmaleate + H2O <=> D-erythro-3-Methylmalate (R03898, EC 4.2.1.35). Catalysed by 3-isopropylmalate/(R)-2-methylmalate dehydratase large subunit: Thein_1854; 3-isopropylmalate/(R)-2-methylmalate dehydratase small subunit: Thein_1855.
4. D-erythro-3-Methylmalate => 2-Oxobutanoate. 2-Oxobutanoate + CO2 + NADH + H+ <=> D-erythro-3-Methylmalate + NAD+ (R00994, EC 1.1.1.85). Catalysed by 3-isopropylmalate dehydrogenase: Thein_0253.

Further reactions:
3-Methyl-2-oxobutanoic acid <=> L-Valine. L-Valine + Pyruvate <=> 3-Methyl-2-oxobutanoic acid + L-Alanine (R01215, EC 2.6.1.66). Catalysed by alanine-synthesizing transaminase: Thein_0043.
L-Leucine <=> 4-Methyl-2-oxopentanoate. L-Leucine + 2-Oxoglutarate <=> 4-Methyl-2-oxopentanoate + L-Glutamate (R01090, EC 2.6.1.42). Catalysed by branched-chain amino acid aminotransferase: Thein_1369.

Modules complete in this genome:
Valine/isoleucine biosynthesis, pyruvate => valine / 2-oxobutanoate => isoleucine (M00019)
Leucine biosynthesis, 2-oxoisovalerate => 2-oxoisocaproate (M00432)
